Pathway: Cyanoamino acid metabolism - Lachnoclostridium sp. YL32
KEGG pathway lacy00460
Organism: Lachnoclostridium sp. YL32 (Prokaryotes > Bacteria > Clostridia > Lachnoclostridium)
Projected from a reference pathway through KEGG orthologs, so not all of it need apply to this organism.
Class: Metabolism > Metabolism of other amino acids

## Reactions
* L-Aspartate => L-Asparagine. ATP + L-Aspartate + Ammonia <=> AMP + Diphosphate + L-Asparagine (R00483, EC 6.3.1.1). Catalysed by aspartate--ammonia ligase: A4V08_08825.
* L-Asparagine => L-Aspartate. L-Asparagine + H2O <=> L-Aspartate + Ammonia (R00485, EC 3.5.1.1). Catalysed by L-asparaginase: A4V08_06995.
* Dhurrin => (S)-4-Hydroxymandelonitrile. Dhurrin + H2O <=> (S)-4-Hydroxymandelonitrile + beta-D-Glucose (R10035, EC 3.2.1.21). Catalysed by beta-glucosidase: A4V08_21260, A4V08_23735, A4V08_23740, A4V08_36015.
* Glycine <=> L-Serine. 5,10-Methylenetetrahydrofolate + Glycine + H2O <=> Tetrahydrofolate + L-Serine (R00945, EC 2.1.2.1). Catalysed by glycine hydroxymethyltransferase: glyA (A4V08_24820).
* Prunasin => Mandelonitrile. Prunasin + H2O <=> Mandelonitrile + D-Glucose (R02558, EC 3.2.1.21). Catalysed by beta-glucosidase: A4V08_21260, A4V08_23735, A4V08_23740, A4V08_36015.
* Amygdalin => Prunasin. Prunasin + D-Glucose <=> Amygdalin + H2O (R02985, EC 3.2.1.21). Catalysed by beta-glucosidase: A4V08_21260, A4V08_23735, A4V08_23740, A4V08_36015.
* Lotaustralin => (2R)-2-Hydroxy-2-methylbutanenitrile. Lotaustralin + H2O <=> (2R)-2-Hydroxy-2-methylbutanenitrile + beta-D-Glucose (R10039, EC 3.2.1.21). Catalysed by beta-glucosidase: A4V08_21260, A4V08_23735, A4V08_23740, A4V08_36015.
* Linamarin => Acetone cyanohydrin. Linamarin + H2O <=> Acetone cyanohydrin + beta-D-Glucose (R10040, EC 3.2.1.21). Catalysed by beta-glucosidase: A4V08_21260, A4V08_23735, A4V08_23740, A4V08_36015.
